Organism: Arabidopsis halleri
Source: PlantRegMap
Method: promoter scan with the factor's binding motif, no further support

Genes with the motif in their promoter (444):
Araha.0034s0006, Araha.0049s0017, Araha.0086s0002, Araha.0091s0001, Araha.0091s0002, Araha.0091s0009, Araha.0091s0012, Araha.0105s0009, Araha.0138s0016, Araha.0138s0023, Araha.0278s0003, Araha.0305s0003, Araha.0391s0015, Araha.0393s0001, Araha.0399s0001, Araha.0529s0006, Araha.0550s0010, Araha.0617s0001, Araha.0632s0020, Araha.0632s0021, Araha.0665s0004, Araha.0684s0004, Araha.0687s0004, Araha.0765s0002, Araha.0802s0001,
Araha.0898s0002, Araha.0937s0004, Araha.0993s0001, Araha.10017s0012, Araha.10219s0002, Araha.10246s0002, Araha.10499s0001, Araha.10571s0003, Araha.10572s0005, Araha.1084s0002, Araha.1084s0020, Araha.10896s0003, Araha.10914s0012, Araha.10973s0001, Araha.10973s0002, Araha.11010s0007, Araha.11024s0003, Araha.11097s0011, Araha.11116s0004, Araha.1122s0008, Araha.1122s0012, Araha.11246s0001, Araha.11265s0006, Araha.11312s0004, Araha.11356s0002,
Araha.1140s0001, Araha.11551s0021, Araha.11664s0010, Araha.11718s0001, Araha.11756s0024, Araha.11756s0025, Araha.11756s0125, Araha.11756s0247, Araha.11909s0005, Araha.12028s0003, Araha.12072s0003, Araha.12075s0002, Araha.12108s0002, Araha.12163s0001, Araha.12210s0020, Araha.12227s0001, Araha.12281s0001, Araha.12445s0004, Araha.1246s0003, Araha.1264s0002, Araha.12732s0003, Araha.1277s0008, Araha.12821s0001, Araha.1289s0002, Araha.12913s0001,
Araha.1295s0004, Araha.1295s0014, Araha.13116s0007, Araha.13138s0003, Araha.13235s0001, Araha.13311s0003, Araha.13387s0001, Araha.13525s0015, Araha.13525s0016, Araha.13532s0004, Araha.13567s0006, Araha.13644s0001, Araha.13659s0003, Araha.13672s0012, Araha.13672s0013, Araha.13696s0006, Araha.13962s0001, Araha.14055s0006, Araha.1407s0001, Araha.1407s0035, Araha.1407s0036, Araha.1407s0046, Araha.14107s0001, Araha.14176s0001, Araha.14524s0004,
Araha.1484s0005, Araha.1485s0001, Araha.14926s0003, Araha.1503s0013, Araha.15091s0004, Araha.1514s0004, Araha.15205s0001, Araha.15276s0002, Araha.15452s0001, Araha.1545s0001, Araha.15627s0014, Araha.15891s0001, Araha.1602s0011, Araha.16085s0001, Araha.1610s0019, Araha.1610s0020, Araha.1610s0025, Araha.1647s0002, Araha.16550s0004, Araha.16563s0001, Araha.16643s0003, Araha.16804s0001, Araha.16849s0001, Araha.17006s0014, Araha.1735s0001,
Araha.1735s0009, Araha.1750s0003, Araha.17613s0006, Araha.1761s0002, Araha.17718s0002, Araha.17959s0003, Araha.17962s0010, Araha.1832s0004, Araha.1832s0005, Araha.18456s0001, Araha.1854s0005, Araha.1857s0002, Araha.18609s0003, Araha.18623s0001, Araha.18658s0006, Araha.18708s0003, Araha.18741s0003, Araha.18757s0001, Araha.18771s0001, Araha.18846s0003, Araha.18937s0002, Araha.19157s0004, Araha.19321s0008, Araha.1940s0002, Araha.1947s0006,
Araha.1985s0001, Araha.1985s0002, Araha.2050s0007, Araha.20713s0006, Araha.2084s0006, Araha.2099s0010, Araha.21214s0001, Araha.21305s0009, Araha.21523s0001, Araha.2152s0007, Araha.2152s0015, Araha.21593s0001, Araha.21866s0001, Araha.21886s0001, Araha.21964s0001, Araha.21986s0004, Araha.22112s0002, Araha.22181s0001, Araha.22283s0004, Araha.22287s0013, Araha.22316s0002, Araha.22999s0002, Araha.22999s0003, Araha.23164s0003, Araha.23368s0017,
Araha.23593s0001, Araha.2361s0008, Araha.23694s0001, Araha.2369s0006, Araha.23810s0003, Araha.23894s0001, Araha.23987s0002, Araha.24076s0002, Araha.24076s0003, Araha.24095s0001, Araha.24095s0003, Araha.24158s0005, Araha.2415s0003, Araha.24225s0001, Araha.24247s0004, Araha.24263s0001, Araha.2452s0006, Araha.2459s0004, Araha.24682s0002, Araha.24719s0001, Araha.2504s0002, Araha.25051s0007, Araha.25099s0008, Araha.25214s0005, Araha.25299s0004,
Araha.25311s0002, Araha.25485s0002, Araha.2549s0013, Araha.2561s0001, Araha.25833s0005, Araha.26221s0001, Araha.2624s0002, Araha.26377s0002, Araha.2637s0013, Araha.26422s0001, Araha.2660s0006, Araha.2668s0002, Araha.26942s0002, Araha.26942s0009, Araha.2699s0020, Araha.2699s0021, Araha.27196s0001, Araha.2722s0015, Araha.2734s0004, Araha.27367s0001, Araha.27426s0003, Araha.27482s0002, Araha.2760s0001, Araha.27633s0003, Araha.2816s0001,
Araha.2847s0002, Araha.28698s0001, Araha.28943s0005, Araha.28944s0004, Araha.28944s0005, Araha.28948s0001, Araha.29022s0001, Araha.2906s0001, Araha.29402s0003, Araha.2965s0005, Araha.29736s0001, Araha.29925s0001, Araha.3012s0001, Araha.30220s0002, Araha.30656s0004, Araha.3093s0019, Araha.3097s0008, Araha.3097s0009, Araha.3134s0021, Araha.31579s0001, Araha.3172s0003, Araha.3179s0005, Araha.3182s0007, Araha.31859s0001, Araha.3199s0009,
Araha.32009s0001, Araha.3226s0003, Araha.32612s0001, Araha.32630s0001, Araha.32714s0002, Araha.3279s0004, Araha.3284s0013, Araha.3331s0004, Araha.3362s0055, Araha.3365s0027, Araha.33702s0009, Araha.33728s0002, Araha.3398s0002, Araha.3403s0010, Araha.3403s0011, Araha.34103s0001, Araha.34438s0009, Araha.34819s0001, Araha.35043s0001, Araha.3539s0006, Araha.3601s0002, Araha.3702s0013, Araha.37046s0003, Araha.3726s0010, Araha.37574s0001,
Araha.3774s0002, Araha.38268s0001, Araha.38453s0001, Araha.38509s0001, Araha.38509s0002, Araha.38573s0001, Araha.3916s0003, Araha.39191s0001, Araha.39335s0003, Araha.39644s0001, Araha.3974s0010, Araha.3974s0013, Araha.40035s0004, Araha.40600s0001, Araha.4066s0003, Araha.4092s0003, Araha.40948s0001, Araha.41040s0002, Araha.41100s0001, Araha.4168s0017, Araha.4168s0018, Araha.4174s0001, Araha.4203s0002, Araha.42099s0001, Araha.42552s0002,
Araha.43651s0001, Araha.4378s0003, Araha.4394s0001, Araha.44080s0002, Araha.44238s0002, Araha.4425s0031, Araha.4430s0001, Araha.4462s0002, Araha.4538s0011, Araha.4538s0025, Araha.45504s0002, Araha.45777s0001, Araha.45936s0002, Araha.46164s0001, Araha.4629s0013, Araha.4685s0004, Araha.47199s0001, Araha.4747s0010, Araha.47789s0001, Araha.4820s0007, Araha.4820s0020, Araha.4820s0021, Araha.4822s0004, Araha.48281s0001, Araha.4830s0001,
Araha.48336s0007, Araha.4834s0003, Araha.4857s0002, Araha.4860s0016, Araha.49070s0001, Araha.49268s0002, Araha.49666s0002, Araha.49711s0001, Araha.4996s0003, Araha.4996s0004, Araha.5092s0009, Araha.5099s0006, Araha.5102s0011, Araha.51326s0001, Araha.5169s0002, Araha.5183s0001, Araha.5264s0002, Araha.53338s0001, Araha.53573s0001, Araha.5367s0004, Araha.5397s0001, Araha.54009s0001, Araha.5498s0006, Araha.5498s0013, Araha.5498s0024,
Araha.5534s0007, Araha.5540s0011, Araha.56292s0002, Araha.5700s0001, Araha.5714s0001, Araha.5826s0011, Araha.5856s0017, Araha.58716s0001, Araha.59103s0002, Araha.5928s0002, Araha.59347s0001, Araha.59516s0001, Araha.59869s0001, Araha.60079s0001, Araha.60507s0001, Araha.6051s0002, Araha.6074s0007, Araha.61158s0005, Araha.6121s0003, Araha.6128s0001, Araha.61506s0001, Araha.6174s0022, Araha.6174s0029, Araha.62169s0001, Araha.62284s0001,
Araha.6257s0021, Araha.63303s0001, Araha.6339s0002, Araha.6467s0018, Araha.6604s0006, Araha.6629s0001, Araha.6678s0006, Araha.67904s0001, Araha.6790s0002, Araha.68811s0003, Araha.69492s0001, Araha.69641s0001, Araha.7015s0002, Araha.7024s0006, Araha.7025s0003, Araha.7025s0005, Araha.7055s0004, Araha.7166s0002, Araha.7166s0003, Araha.7188s0004, Araha.7189s0004, Araha.7223s0005, Araha.7242s0001, Araha.7279s0002, Araha.7363s0005,
Araha.7369s0006, Araha.7377s0004, Araha.7381s0001, Araha.7381s0007, Araha.7400s0001, Araha.7406s0006, Araha.7719s0001, Araha.7767s0013, Araha.7767s0014, Araha.7802s0022, Araha.7802s0023, Araha.7839s0001, Araha.7904s0020, Araha.7955s0008, Araha.7961s0007, Araha.8354s0001, Araha.8407s0001, Araha.8490s0017, Araha.8600s0005, Araha.8819s0001, Araha.8819s0005, Araha.8819s0007, Araha.8819s0010, Araha.8824s0003, Araha.9010s0004,
Araha.9059s0003, Araha.9118s0003, Araha.9379s0003, Araha.9429s0003, Araha.9442s0005, Araha.9507s0014, Araha.9535s0002, Araha.9540s0004, Araha.9672s0001, Araha.9743s0002, Araha.9743s0003, Araha.9764s0007, Araha.9809s0001, Araha.9836s0006, Araha.9852s0006, Araha.9862s0002, Araha.9917s0001, Araha.9974s0003, Araha.9992s0007

Regulon: Araha.24359s0001 targets
